A KEGG organism pathway
Organism: Nitratiruptor sp. SB155-2 (Prokaryotes > Bacteria > Campylobacterota > Nitratiruptor)
Projected from a reference pathway through KEGG orthologs, so not all of it need apply to this organism.

Reactions:
- L-Glutamate => L-Glutamyl 5-phosphate. ATP + L-Glutamate <=> ADP + L-Glutamyl 5-phosphate (R00239, EC 2.7.2.11). Catalysed by glutamate 5-kinase: proB (NIS_1231).
- L-Glutamyl 5-phosphate => L-Glutamate 5-semialdehyde. L-Glutamate 5-semialdehyde + Orthophosphate + NADP+ <=> L-Glutamyl 5-phosphate + NADPH + H+ (R03313, EC 1.2.1.41). Catalysed by glutamate-5-semialdehyde dehydrogenase: proA (NIS_0861).

Name of this pathway: Carbapenem biosynthesis - Nitratiruptor sp. SB155-2
KEGG pathway nis00332
Class: Metabolism > Biosynthesis of other secondary metabolites
